L-arginine biosynthesis in Engelhardtia mirabilis

Class: Amino-acid biosynthesis. Proteins placed by automatic annotation (unreviewed entries).

Sub-pathway: N(2)-acetyl-L-ornithine from L-glutamate
Step 1 of 4: amino-acid N-acetyltransferase (EC 2.3.1.1); glutamate N-acetyltransferase (EC 2.3.1.35). Genes: argJ (Pla133_41700, A0A518BQ01)
  L-glutamate + acetyl-CoA = N-acetyl-L-glutamate + CoA + H(+) [RHEA:24292]
  N(2)-acetyl-L-ornithine + L-glutamate = N-acetyl-L-glutamate + L-ornithine [RHEA:15349]
Step 3 of 4: N-acetyl-gamma-glutamyl-phosphate reductase (EC 1.2.1.38). Genes: argC (Pla133_41640, A0A518BQ06)
  N-acetyl-L-glutamate 5-semialdehyde + phosphate + NADP(+) = N-acetyl-L-glutamyl 5-phosphate + NADPH + H(+) [RHEA:21588]

Sub-pathway: carbamoyl phosphate from bicarbonate
Step 1 of 1: carbamoyl-phosphate synthase (glutamine-hydrolyzing) (EC 6.3.5.5). Genes: carA (Pla133_47830, A0A518BRQ4)
  hydrogencarbonate + L-glutamine + 2 ATP + H2O = carbamoyl phosphate + L-glutamate + 2 ADP + phosphate + 2 H(+) [RHEA:18633]
  L-glutamine + H2O = L-glutamate + NH4(+) [RHEA:15889]
Step 1 of 1: carbamoyl-phosphate synthase (glutamine-hydrolyzing) (EC 6.3.5.5); carbamoyl-phosphate synthase (ammonia) (EC 6.3.4.16). Genes: carB (Pla133_50630, A0A518BSJ3)
  hydrogencarbonate + L-glutamine + 2 ATP + H2O = carbamoyl phosphate + L-glutamate + 2 ADP + phosphate + 2 H(+) [RHEA:18633]
  hydrogencarbonate + NH4(+) + 2 ATP = carbamoyl phosphate + 2 ADP + phosphate + 2 H(+) [RHEA:18029]

Sub-pathway: L-arginine from L-ornithine and carbamoyl phosphate
Step 2 of 3: argininosuccinate synthase (EC 6.3.4.5). Genes: argG (Pla133_41680, A0A518BQ04)
  L-citrulline + L-aspartate + ATP = 2-(N(omega)-L-arginino)succinate + AMP + diphosphate + H(+) [RHEA:10932]
Step 3 of 3: argininosuccinate lyase (EC 4.3.2.1). Genes: argH (Pla133_41690, A0A518BPZ9)
  2-(N(omega)-L-arginino)succinate = fumarate + L-arginine [RHEA:24020]

Not placed at a step:
Other members. Genes: argR (Pla133_41630, A0A518BQ00)
